Purine nucleoside salvage in Maioricimonas rarisocia

Class: Purine metabolism. Proteins placed by automatic annotation (unreviewed entries).

Other members. Genes: punA_1 (Mal4_07720, A0A517Z1Z0), punA_2 (Mal4_37510, A0A517ZA99)
